Protein modification > S-nitrosylation
Lolium perenne, MapMan bin assignment (PLAZA 5.0)

Identifier: 18.7
Parent bin: Protein modification
Child terms with annotated genes: Protein modification > S-nitrosylation > S-nitrosoglutathione reductase (GSNOR) (1); Protein modification > S-nitrosylation > protein-S-nitrosothiol reductase (TRX5) (1)

Protein modification > S-nitrosylation > S-nitrosoglutathione reductase (GSNOR) (1):
V3.Lp_chr7_0.1G3644

Protein modification > S-nitrosylation > protein-S-nitrosothiol reductase (TRX5) (1):
V3.Lp_chr1_0G17250
